Organism: Brassica napus
Source: MapMan bin assignment (PLAZA 5.0)

Genes assigned to this bin (5):
A06p45220 A08p13230 A09p22910 C07p30880 C09p29480

MapMan bin: Protein biosynthesis > organelle machinery > plastidial ribosome > large ribosomal subunit proteome > component psRPL19
Identifier: 17.7.2.1.17
Parent bin: Protein biosynthesis > organelle machinery > plastidial ribosome > large ribosomal subunit proteome
